EMBL GEMs Deinococcus soli Cha et al 2016 N5: Transport
Organism: Deinococcus soli Cha et al 2016 N5
66 reactions and 37 genes.
The model file names no subsystems; reactions are grouped by the subsystem or pathway that their identifiers have in BiGG, VMH, KEGG or MetaCyc, so a group may be only a fragment of its pathway.

1. 2 Phosphoglycolate transport inout via proton symport (2PGLYCt6)
   H+ [extracellular space] + 2-Phosphoglycolate [extracellular space] <-> 2-Phosphoglycolate [cytosol] + H+ [cytosol]

2. 3  AMP transport inout via proton symport (3AMPt6)
   3'-AMP [extracellular space] + H+ [extracellular space] <-> H+ [cytosol] + 3'-AMP [cytosol]

3. 3  CMP transport in via proton symport (3CMPt6)
   3'-cmp [extracellular space] + H+ [extracellular space] <-> H+ [cytosol] + 3'-cmp [cytosol]

4. Guanosine 3  phsophate transport inout via proton symport (3GMPt6)
   3'-GMP [extracellular space] + H+ [extracellular space] <-> H+ [cytosol] + 3'-GMP [cytosol]

5. 3  UMP transport in via proton symport (3UMPt6)
   3'-UMP [extracellular space] + H+ [extracellular space] <-> H+ [cytosol] + 3'-UMP [cytosol]

6. 4-hydroxy-L-threonine transport (4HTHRtex)
   4-Hydroxy-L-threonine [extracellular space] <-> 4-Hydroxy-L-threonine [periplasm]

7. L-arabinose transport via ABC system (ARBabc), EC 3.6.3.17
   ATP [cytosol] + H2O [cytosol] + L-Arabinose [extracellular space] -> ADP [cytosol] + L-Arabinose [cytosol] + H+ [cytosol] + Phosphate [cytosol]
   Genes: WP_046843927.1 and WP_046843928.1 and WP_046844782.1

8. L asparagine reversible transport via proton symport (ASNt2r)
   L-Asparagine [extracellular space] + H+ [extracellular space] <-> L-Asparagine [cytosol] + H+ [cytosol]

9. Butanesulfonate transport via ABC system (BUTSabc)
   ATP [cytosol] + H2O [cytosol] + Butanesulfonate [extracellular space] -> ADP [cytosol] + H+ [cytosol] + Phosphate [cytosol] + Butanesulfonate [cytosol]

10. Calcium transport inout via proton antiporter (CAt4)
   Calcium [cytosol] + H+ [extracellular space] <-> H+ [cytosol] + Calcium [extracellular space]

11. Cadmium transport out via ABC system (CD2abc1), EC 3.6.3.46
   ATP [cytosol] + Cadmium [cytosol] + H2O [cytosol] -> ADP [cytosol] + H+ [cytosol] + Phosphate [cytosol] + Cadmium [extracellular space]
   Genes: WP_046845264.1

12. Citrate transport in via Zn complex (CITt15)
   Citrate [extracellular space] + H+ [extracellular space] + Zinc [extracellular space] -> Citrate [cytosol] + H+ [cytosol] + Zinc [cytosol]

13. Chloride transport via proton antiport (2:1) (periplasm) (CLt3r_2)
   H+ [cytosol] + 2 Chloride [extracellular space] <-> 2 Chloride [cytosol] + H+ [extracellular space]

14. Copper transport via ABC system (Cuabc), EC 3.6.3.4
   ATP [cytosol] + H2O [cytosol] + Cu2+ [extracellular space] -> ADP [cytosol] + Cu2+ [cytosol] + H+ [cytosol] + Phosphate [cytosol]

15. Cytidine transport in via proton symport (CYTDt2)
   Cytidine [extracellular space] + H+ [extracellular space] -> Cytidine [cytosol] + H+ [cytosol]
   Genes: WP_046845036.1

16. Dextrin transport in via proton symport (DEXTRINt2)
   H+ [extracellular space] + Dextrin [extracellular space] -> H+ [cytosol] + Dextrin [cytosol]

17. Dipeptide transport via ABC system  cgly (DIPEPabc15)
   ATP [cytosol] + H2O [cytosol] + Cys-Gly [extracellular space] -> ADP [cytosol] + Cys-Gly [cytosol] + H+ [cytosol] + Phosphate [cytosol]

18. D-serine transport via proton symport (DSERt2)
   H+ [extracellular space] + D-Serine [extracellular space] <-> H+ [cytosol] + D-Serine [cytosol]

19. Ethanesulfonate transport via ABC system (ETHSabc)
   ATP [cytosol] + H2O [cytosol] + Ethanesulfonate [extracellular space] -> ADP [cytosol] + H+ [cytosol] + Phosphate [cytosol] + Ethanesulfonate [cytosol]

20. Iron (II) transport via ABC system (FE2abc)
   ATP [cytosol] + H2O [cytosol] + Fe2+ [extracellular space] -> ADP [cytosol] + Fe2+ [cytosol] + H+ [cytosol] + Phosphate [cytosol]
   Genes: WP_046843059.1 and WP_046843060.1 and WP_052750979.1

21. Folate transport via proton simport (FOLt)
   H+ [extracellular space] + Folate [extracellular space] <-> H+ [cytosol] + Folate [cytosol]

22. D-fructose transport via PEP:Pyr PTS (FRUpts)
   Phosphoenolpyruvate [cytosol] + D-Fructose [extracellular space] -> D-Fructose 1-phosphate [cytosol] + Pyruvate [cytosol]

23. D-galactose transport via ABC system (GALabc), EC 3.6.3.17
   ATP [cytosol] + H2O [cytosol] + D-Galactose [extracellular space] -> ADP [cytosol] + D-Galactose [cytosol] + H+ [cytosol] + Phosphate [cytosol]
   Genes: WP_046842334.1 and WP_046842335.1 and WP_046842336.1

24. D-glucose transport via ABC system (GLCabc), EC 3.6.3.17
   ATP [cytosol] + H2O [cytosol] + D-Glucose [extracellular space] -> ADP [cytosol] + D-Glucose [cytosol] + H+ [cytosol] + Phosphate [cytosol]
   Genes: (WP_046842298.1 and WP_046842299.1 and WP_046842454.1) or (WP_046842334.1 and WP_046842335.1 and WP_046842336.1)

25. D-glucuronate transport via proton symport, reversible (GLCURt2r)
   D-Glucuronate [extracellular space] + H+ [extracellular space] <-> D-Glucuronate [cytosol] + H+ [cytosol]

26. L-glutamine transport via ABC system (GLNabc), EC 3.6.3.21
   ATP [cytosol] + H2O [cytosol] + L-Glutamine [extracellular space] -> ADP [cytosol] + L-Glutamine [cytosol] + H+ [cytosol] + Phosphate [cytosol]
   Genes: WP_046842287.1 and WP_046842456.1 and WP_046844611.1

27. Glucan transport via ATP transporter (GLUCAN2abc)
   ATP [cytosol] + H2O [cytosol] + Beta-1,3/1,4-glucan (Barley, n=6, Glc beta1->3,4 Glc) [extracellular space] -> ADP [cytosol] + H+ [cytosol] + Phosphate [cytosol] + Beta-1,3/1,4-glucan (Barley, n=6, Glc beta1->3,4 Glc) [cytosol]

28. Glucan transport via ATP transporter (GLUCANabc)
   ATP [cytosol] + H2O [cytosol] + Beta-1,3/1,4-glucan (Barley, n=4, Glc beta1->3,4 Glc) [extracellular space] -> ADP [cytosol] + H+ [cytosol] + Phosphate [cytosol] + Beta-1,3/1,4-glucan (Barley, n=4, Glc beta1->3,4 Glc) [cytosol]

29. Glycine betaine transport via proton symport, reversible (GLYBt2r)
   Glycine betaine [extracellular space] + H+ [extracellular space] <-> Glycine betaine [cytosol] + H+ [cytosol]

30. Sn-Glycerol 3-phosphate transport via ABC system (GLYC3Pabc), EC 3.6.3.20
   ATP [cytosol] + H2O [cytosol] + Glycerol 3-phosphate [extracellular space] -> ADP [cytosol] + Glycerol 3-phosphate [cytosol] + H+ [cytosol] + Phosphate [cytosol]
   Genes: WP_046844128.1 and WP_081424578.1 and WP_081424579.1

31. Hexadecanoate transport via proton symport (HDCAt2pp)
   H+ [periplasm] + Hexadecanoate (n-C16:0) [periplasm] -> H+ [cytosol] + Hexadecanoate (n-C16:0) [cytosol]
   Genes: WP_046843425.1

32. Indoleacetaldehyde transport  extracellular (ID3ACALDt)
   Indole 3 acetaldehyde [cytosol] <-> Indole 3 acetaldehyde [extracellular space]

33. Inositol transport in via proton symport (INSTt2)
   H+ [extracellular space] + Myo-Inositol [extracellular space] <-> H+ [cytosol] + Myo-Inositol [cytosol]
   Genes: WP_046842364.1

34. Isethionate transport via ABC system (ISTNTabc)
   ATP [cytosol] + H2O [cytosol] + Isethionate [extracellular space] -> ADP [cytosol] + H+ [cytosol] + Phosphate [cytosol] + Isethionate [cytosol]

35. Potassium ABC transporter (Kabc), EC 3.6.3.12
   ATP [cytosol] + H2O [cytosol] + Potassium [extracellular space] -> ADP [cytosol] + H+ [cytosol] + Potassium [cytosol] + Phosphate [cytosol]
   Genes: WP_046844405.1 and WP_046845238.1 and WP_081424600.1

36. Potassium transport via uniport (facilitated diffusion) (Kt1)
   Potassium [extracellular space] -> Potassium [cytosol]
   Genes: WP_046842487.1

37. Lactose transport via PEP:Pyr PTS (LACpts)
   Phosphoenolpyruvate [cytosol] + Lactose [extracellular space] -> Pyruvate [cytosol] + Lactose-6-phosphate [cytosol]

38. L leucine reversible transport via proton symport (LEUt2r)
   H+ [extracellular space] + L-Leucine [extracellular space] <-> H+ [cytosol] + L-Leucine [cytosol]

39. Laminoribiose transport via ABC-transporter (LMN2abc)
   ATP [cytosol] + H2O [cytosol] + Laminaribiose [extracellular space] -> ADP [cytosol] + H+ [cytosol] + Phosphate [cytosol] + Laminaribiose [cytosol]
   Genes: WP_046842334.1 and WP_046842335.1 and WP_046842336.1

40. L lysine transport out via proton antiport reversible (LYSt3r)
   L-Lysine [cytosol] + H+ [extracellular space] -> H+ [cytosol] + L-Lysine [extracellular space]
   Genes: WP_046843500.1

41. Maltose transport via ABC system (MALTabc), EC 3.6.3.19
   ATP [cytosol] + H2O [cytosol] + Maltose [extracellular space] -> ADP [cytosol] + H+ [cytosol] + Maltose [cytosol] + Phosphate [cytosol]
   Genes: (WP_046842298.1 and WP_046842299.1 and WP_046842454.1) or (WP_046842334.1 and WP_046842335.1 and WP_046842336.1)

42. MALTHPabc
   ATP [cytosol] + H2O [cytosol] + Maltoheptaose [extracellular space] -> ADP [cytosol] + H+ [cytosol] + Maltoheptaose [cytosol] + Phosphate [cytosol]
   Genes: WP_046842298.1 and WP_046842299.1 and WP_046842454.1

43. Malate transport via diffusion (periplasm to cytosol) (MALtpp)
   H+ [periplasm] + L-Malate [periplasm] <-> H+ [cytosol] + L-Malate [cytosol]

44. Maltotriose transport via ABC system (MALTTRabc), EC 3.6.3
   ATP [cytosol] + H2O [cytosol] + Maltotriose [extracellular space] -> ADP [cytosol] + H+ [cytosol] + Maltotriose [cytosol] + Phosphate [cytosol]
   Genes: WP_046842334.1 and WP_046842335.1 and WP_046842336.1

45. MAN1P transport inout via proton symport (MAN1Pt6)
   H+ [extracellular space] + D-Mannose 1-phosphate [extracellular space] <-> H+ [cytosol] + D-Mannose 1-phosphate [cytosol]

46. Melibiose transport via ABC system (import) (MELIBabc)
   ATP [cytosol] + H2O [cytosol] + Melibiose [extracellular space] -> ADP [cytosol] + H+ [cytosol] + Melibiose [cytosol] + Phosphate [cytosol]
   Genes: WP_046842334.1 and WP_046842335.1 and WP_046842336.1

47. Magnesium transport via ABC system (MG2abc), EC 3.6.3.2
   ATP [cytosol] + H2O [cytosol] + Magnesium [extracellular space] -> ADP [cytosol] + H+ [cytosol] + Magnesium [cytosol] + Phosphate [cytosol]
   Genes: WP_046844004.1

48. Magnesium transport in/out via permease (no H+) (MGt5)
   Magnesium [extracellular space] -> Magnesium [cytosol]
   Genes: WP_046843608.1

49. Manganese transport in via proton symport (MNt2)
   H+ [extracellular space] + Mn2+ [extracellular space] -> H+ [cytosol] + Mn2+ [cytosol]
   Genes: WP_046842782.1

50. Molybdate transport via ABC system (MOBDabc), EC 3.6.3.29
   ATP [cytosol] + H2O [cytosol] + Molybdate [extracellular space] -> ADP [cytosol] + H+ [cytosol] + Molybdate [cytosol] + Phosphate [cytosol]

51. Octadecenoate transport via proton symport (OCDCEAt2pp)
   H+ [periplasm] + Octadecenoate (n-C18:1) [periplasm] -> H+ [cytosol] + Octadecenoate (n-C18:1) [cytosol]

52. Putrescine transport via ABC system (PTRCabc), EC 3.6.3.31
   ATP [cytosol] + H2O [cytosol] + Putrescine [extracellular space] -> ADP [cytosol] + H+ [cytosol] + Phosphate [cytosol] + Putrescine [cytosol]
   Genes: WP_046844720.1 and WP_046844721.1 and WP_052751204.1 and WP_081424626.1

53. D-ribose transport via ABC system (RIBabc), EC 3.6.3.17
   ATP [cytosol] + H2O [cytosol] + D-Ribose [extracellular space] -> ADP [cytosol] + H+ [cytosol] + Phosphate [cytosol] + D-Ribose [cytosol]
   Genes: WP_046842298.1 and WP_046842299.1 and WP_046842454.1

54. Sulfate transport in via proton symport (SO4t2)
   H+ [extracellular space] + Sulfate [extracellular space] -> H+ [cytosol] + Sulfate [cytosol]
   Genes: WP_046842920.1 or WP_046844218.1

55. Spermidine transport via ABC system (SPMDabc), EC 3.6.3.31
   ATP [cytosol] + H2O [cytosol] + Spermidine [extracellular space] -> ADP [cytosol] + H+ [cytosol] + Phosphate [cytosol] + Spermidine [cytosol]
   Genes: WP_046844720.1 and WP_046844721.1 and WP_052751204.1 and WP_081424626.1

56. Sulfur diffusion (St)
   Sulfur [extracellular space] <-> Sulfur [cytosol]
   Genes: none (spontaneous)

57. Sulfoacetate transport via ABC system (SULAabc)
   ATP [cytosol] + H2O [cytosol] + Sulfoacetate [extracellular space] -> ADP [cytosol] + H+ [cytosol] + Phosphate [cytosol] + Sulfoacetate [cytosol]

58. Taurine transport via ABC system (TAURabc), EC 3.6.3.36
   ATP [cytosol] + H2O [cytosol] + Taurine [extracellular space] -> ADP [cytosol] + H+ [cytosol] + Phosphate [cytosol] + Taurine [cytosol]

59. Thymidine transport in via proton symport (THMDt2)
   H+ [extracellular space] + Thymidine [extracellular space] -> H+ [cytosol] + Thymidine [cytosol]
   Genes: WP_046845036.1

60. Thymine transport inout via proton symport (THMt6)
   H+ [extracellular space] + Thymine [extracellular space] <-> H+ [cytosol] + Thymine [cytosol]

61. Trehalose  transport via ABC system (TREabc)
   ATP [cytosol] + H2O [cytosol] + Trehalose [extracellular space] -> ADP [cytosol] + H+ [cytosol] + Phosphate [cytosol] + Trehalose [cytosol]
   Genes: WP_046842298.1 and WP_046842299.1 and WP_046842454.1

62. Uracil transport in via proton symport (URAt2)
   H+ [extracellular space] + Uracil [extracellular space] -> H+ [cytosol] + Uracil [cytosol]
   Genes: WP_081424577.1

63. Urate permease (URATEt_1)
   H+ [extracellular space] + Urate [extracellular space] <-> H+ [cytosol] + Urate [cytosol]

64. Xylotriose ABC transport (XYL3abc)
   ATP [cytosol] + H2O [cytosol] + Xylotriose [extracellular space] -> ADP [cytosol] + H+ [cytosol] + Phosphate [cytosol] + Xylotriose [cytosol]

65. D-xylose transport via ABC system (XYLabc)
   ATP [cytosol] + H2O [cytosol] + D-Xylose [extracellular space] -> ADP [cytosol] + H+ [cytosol] + Phosphate [cytosol] + D-Xylose [cytosol]
   Genes: WP_046842298.1 and WP_046842299.1 and WP_046842454.1

66. Xylobiose ABC transport (XYLBabc)
   ATP [cytosol] + H2O [cytosol] + Xylobiose [extracellular space] -> ADP [cytosol] + H+ [cytosol] + Phosphate [cytosol] + Xylobiose [cytosol]